# ABC transporters - Chondrus crispus (carragheen)
KEGG pathway ccp02010
Organism: Chondrus crispus (carragheen) (Eukaryotes > Plants > Red algae > Florideophyceae)
Genes are placed on KEGG's reference pathway by orthology. The organism may not use every step.
Only part of this genome's gene assignments is listed here.
Class: Environmental Information Processing > Membrane transport

The ATP-binding cassette (ABC) transporters form one of the largest known protein families, and are widespread in bacteria, archaea, and eukaryotes. They couple ATP hydrolysis to active transport of a wide variety of substrates such as ions, sugars, lipids, sterols, peptides, proteins, and drugs. The structure of a prokaryotic ABC transporter usually consists of three components; typically two integral membrane proteins each having six transmembrane segments, two peripheral proteins that bind and hydrolyze ATP, and a periplasmic (or lipoprotein) substrate-binding protein. Many of the genes for the three components form operons as in fact observed in many bacterial and archaeal genomes. On the other hand, in a typical eukaryotic ABC transporter, the membrane spanning protein and the ATP-binding protein are fused, forming a multi-domain protein with the membrane-spanning domain (MSD) and the nucleotide-binding domain (NBD).

[Genes]
CHC_T00006824001: hypothetical protein [K05657]
CHC_T00001951001: hypothetical protein [K05658; EC 7.6.2.2]
CHC_T00006026001: hypothetical protein [K05658; EC 7.6.2.2]
CHC_T00006926001: hypothetical protein [K05658; EC 7.6.2.2]
CHC_T00000803001: hypothetical protein [K05665; EC 7.6.2.3]
CHC_T00004252001: hypothetical protein [K05665; EC 7.6.2.3]
CHC_T00009461001: ATP-binding cassette, sub-family D (ALD), member 3 [K05677; EC 7.6.2.4]
CHC_T00007927001: hypothetical protein [K05678; EC 7.6.2.8]
CHC_T00000820001: hypothetical protein [K05681]
CHC_T00002695001: hypothetical protein [K05681]
CHC_T00008014001: hypothetical protein [K05681]
